A KEGG organism pathway
Organism: Vibrio qinghaiensis (Prokaryotes > Bacteria > other Gammaproteobacteria > Vibrio)
Genes are placed on KEGG's reference pathway by orthology. The organism may not use every step.

Reactions:
* 1-Hydroxymethylnaphthalene => 1-Naphthaldehyde. 1-Hydroxymethylnaphthalene + NAD+ <=> 1-Naphthaldehyde + NADH + H+ (R06917, EC 1.1.1.1). Catalysed by acetaldehyde dehydrogenase / alcohol dehydrogenase: CCZ37_08780.
* (2-Naphthyl)methanol => 2-Naphthaldehyde. (2-Naphthyl)methanol + NAD+ <=> 2-Naphthaldehyde + NADH + H+ (R06927, EC 1.1.1.1). Catalysed by acetaldehyde dehydrogenase / alcohol dehydrogenase: CCZ37_08780.

The pathway described above: Naphthalene degradation - Vibrio qinghaiensis
KEGG pathway vqi00626
Class: Metabolism > Xenobiotics biodegradation and metabolism
